Gut microbiome atlas model msp_2011: Riboflavin metabolism
Organism: unclassified Bacteroidales (metagenomic species pangenome msp_2011)
7 reactions.
The model file names no subsystems; reactions are grouped by the subsystem or pathway that their identifiers have in BiGG, VMH, KEGG or MetaCyc, so a group may be only a fragment of its pathway.

1. GTP 7,8-8,9-dihydrolase (pyrophosphate-forming) (rxn00300), EC 3.5.4.25
   3 H2O + GTP -> PPi + Formate + H+ + 2,5-Diamino-6-(5'-phosphoribosylamino)-4-pyrimidineone  (cytosol)

2. pyrimidine phosphatase (rxn05039), EC 3.1.3.-
   H2O + 5-Amino-6--5-phosphoribitylaminouracil -> Phosphate + H+ + 4--1-D-Ribitylamino-5-aminouracil  (cytosol)

3. 3,4-Dihydroxy-2-butanone 4-phosphate synthase (rxn05040), EC 4.1.99.12
   D-Ribulose5-phosphate -> Formate + H+ + 3-4-dihydroxy-2-butanone4-phosphate  (cytosol)

4. FAD nucleotidohydrolase (rxn00121), EC 3.6.1.9, 3.6.1.18
   AMP + FMN -> H2O + FAD  (cytosol)

5. ATP:FMN adenylyltransferase (rxn00122), EC 2.7.7.2
   ATP + FMN -> PPi + FAD  (cytosol)

6. Riboflavin-5-phosphate phosphohydrolase (acid optimum) (rxn00391), EC 3.1.3.2
   H2O + FMN -> Phosphate + H+ + Riboflavin  (cytosol)

7. ATP:riboflavin 5'-phosphotransferase (rxn00392), EC 2.7.1.26
   ATP + Riboflavin -> ADP + FMN  (cytosol)